Biotin biosynthesis in Methanoculleus bourgensis

Genome GCF_900036045.1 (Euryarchaeota); 2 of 8 orthologous groups present.

- UbiE, Ubiquinone/menaquinone biosynthesis C-methylase UbiE/MenG (COG2226): MAB1_RS05160 (WP_062262955.1, 196 aa), MAB1_RS05175 (WP_062262964.1, 249 aa), MAB1_RS05300 (WP_062263014.1, 238 aa), MAB1_RS06915 (WP_062263605.1, 203 aa), MAB1_RS07605 (WP_062263928.1, 283 aa), MAB1_RS09045 (WP_062264528.1, 662 aa), MAB1_RS12005 (WP_238320358.1, 239 aa), MAB1_RS12105 (WP_062265699.1, 222 aa), MAB1_RS16350 (WP_238320385.1, 107 aa)
- BirA2, Biotin-protein ligase (COG0340; EC 6.3.4.15): MAB1_RS09990 (WP_062266623.1, 326 aa)
  biotin + L-lysyl-[protein] + ATP = N(6)-biotinyl-L-lysyl-[protein] + AMP + diphosphate + H(+)
Not found in this genome: CypX (COG2124), BioW (COG1424), BioF (COG0156), BioA (COG0161), BioD (COG0132), BioB (COG0502)
